DNA replication in Cryobacterium algoritolerans

Class: Genetic information processing. Proteins placed by automatic annotation (unreviewed entries).

Member: ribonucleoside-diphosphate reductase (EC 1.17.4.1). Genes: nrdE (E3O19_07480, A0A4R8WX74), nrdF (E3O19_07475, A0A4V3IF42)
  a 2'-deoxyribonucleoside 5'-diphosphate + [thioredoxin]-disulfide + H2O = a ribonucleoside 5'-diphosphate + [thioredoxin]-dithiol [RHEA:23252]
